Pathway: Pyruvate metabolism - Flavobacterium agricola
KEGG pathway fag00620
Organism: Flavobacterium agricola (Prokaryotes > Bacteria > Bacteroidota > Flavobacterium)
Genes are placed on KEGG's reference pathway by orthology. The organism may not use every step.
Only part of this genome's gene assignments is listed here.
Class: Metabolism > Carbohydrate metabolism

[Pyruvate oxidation, pyruvate => acetyl-CoA (module M00307, complete in this genome)]
(1) Pyruvate + Thiamin diphosphate => 2-(alpha-Hydroxyethyl)thiamine diphosphate. Pyruvate + Thiamin diphosphate <=> 2-(alpha-Hydroxyethyl)thiamine diphosphate + CO2 (R00014, EC 1.2.4.1). Catalysed by pyruvate dehydrogenase E1 component subunit alpha: pdhA (K5I29_00545); pyruvate dehydrogenase E1 component subunit beta: K5I29_13105.
(2) 2-(alpha-Hydroxyethyl)thiamine diphosphate + Enzyme N6-(lipoyl)lysine <=> [Dihydrolipoyllysine-residue acetyltransferase] S-acetyldihydrolipoyllysine + Thiamin diphosphate (R03270, EC 1.2.4.1). Catalysed by pyruvate dehydrogenase E1 component subunit alpha: pdhA; pyruvate dehydrogenase E1 component subunit beta: K5I29_13105.
(3) [Dihydrolipoyllysine-residue acetyltransferase] S-acetyldihydrolipoyllysine <=> Acetyl-CoA + Enzyme N6-(dihydrolipoyl)lysine. Acetyl-CoA + Enzyme N6-(dihydrolipoyl)lysine <=> CoA + [Dihydrolipoyllysine-residue acetyltransferase] S-acetyldihydrolipoyllysine (R02569, EC 2.3.1.12). Catalysed by pyruvate dehydrogenase E2 component (dihydrolipoyllysine-residue acetyltransferase): K5I29_00550.
- Alternative to steps 1-3: Pyruvate => Acetyl-CoA. Pyruvate + CoA + NAD+ <=> Acetyl-CoA + CO2 + NADH + H+ (R00209, EC 1.2.1.104). Catalysed by pyruvate dehydrogenase E1 component subunit alpha: pdhA; pyruvate dehydrogenase E1 component subunit beta: K5I29_13105; dihydrolipoyl dehydrogenase: lpdA (K5I29_02090), lpdA (K5I29_02805); pyruvate dehydrogenase E2 component (dihydrolipoyllysine-residue acetyltransferase): K5I29_00550.
(4) Enzyme N6-(dihydrolipoyl)lysine <=> Enzyme N6-(lipoyl)lysine. Enzyme N6-(dihydrolipoyl)lysine + NAD+ <=> Enzyme N6-(lipoyl)lysine + NADH + H+ (R07618, EC 1.8.1.4). Catalysed by dihydrolipoyl dehydrogenase: lpdA.

[Further reactions]
- (S)-Malate <=> Pyruvate + CO2. (S)-Malate + NADP+ <=> Pyruvate + CO2 + NADPH + H+ (R00216, EC 1.1.1.40). Catalysed by malate dehydrogenase (oxaloacetate-decarboxylating)(NADP+): K5I29_09595.
- Oxaloacetate <=> (S)-Malate. (S)-Malate + NAD+ <=> Oxaloacetate + NADH + H+ (R00342, EC 1.1.1.37). Catalysed by malate dehydrogenase: K5I29_09940.
- Phosphoenolpyruvate => Pyruvate. ATP + Pyruvate <=> ADP + Phosphoenolpyruvate (R00200, EC 2.7.1.40). Catalysed by pyruvate kinase: pyk (K5I29_10235).
- Acetate <=> Acetyl adenylate. ATP + Acetate <=> Diphosphate + Acetyl adenylate (R00316, EC 6.2.1.1). Catalysed by acetyl-CoA synthetase: acs (K5I29_03955).
- Acetyl adenylate <=> Acetyl-CoA. Acetyl adenylate + CoA <=> AMP + Acetyl-CoA (R00236, EC 6.2.1.1). Catalysed by acetyl-CoA synthetase: acs.
- Acetyl-CoA => Acetoacetyl-CoA. 2 Acetyl-CoA <=> CoA + Acetoacetyl-CoA (R00238, EC 2.3.1.9). Catalysed by acetyl-CoA C-acetyltransferase: K5I29_03865.
- Acetate <=> Acetyl-CoA. Succinyl-CoA + Acetate <=> Acetyl-CoA + Succinate (R10343, EC 2.8.3.18). Catalysed by succinyl-CoA:acetate CoA-transferase: K5I29_03920.
- Acetyl-CoA => Malonyl-CoA. ATP + Acetyl-CoA + HCO3- <=> ADP + Orthophosphate + Malonyl-CoA (R00742, EC 6.4.1.2). Catalysed by acetyl-CoA carboxylase, biotin carboxylase subunit: K5I29_07745, accC (K5I29_12170); acetyl-CoA carboxylase carboxyl transferase subunit alpha: K5I29_07775; acetyl-CoA carboxylase carboxyl transferase subunit beta: accD (K5I29_13045); acetyl-CoA carboxylase biotin carboxyl carrier protein: accB (K5I29_12165).
- Oxaloacetate <=> Phosphoenolpyruvate. ATP + Oxaloacetate <=> ADP + Phosphoenolpyruvate + CO2 (R00341, EC 4.1.1.49). Catalysed by phosphoenolpyruvate carboxykinase (ATP): pckA (K5I29_12620).
- Phosphoenolpyruvate => Pyruvate. Nucleoside triphosphate + Pyruvate <=> NDP + Phosphoenolpyruvate (R02320, EC 2.7.1.40). Catalysed by pyruvate kinase: pyk.
- (S)-Malate <=> Fumarate. (S)-Malate <=> Fumarate + H2O (R01082, EC 4.2.1.2). Catalysed by fumarate hydratase, class I: K5I29_10580.
- (S)-Malate <=> Oxaloacetate. (S)-Malate + FAD <=> Oxaloacetate + FADH2 (R01257, EC 1.1.5.4). Catalysed by malate dehydrogenase (quinone): K5I29_07085.
- Ethanol <=> Acetaldehyde. Ethanol + NADP+ <=> Acetaldehyde + NADPH + H+ (R00746, EC 1.1.1.2). Catalysed by alcohol dehydrogenase (NADP+): K5I29_12275.

[Modules complete in this genome]
- Pyruvate oxidation, pyruvate => acetyl-CoA (M00307)
